L-proline biosynthesis in Duncaniella muris

Class: Amino-acid biosynthesis. Proteins placed by automatic annotation (unreviewed entries).

Sub-pathway: L-glutamate 5-semialdehyde from L-glutamate
Step 1 of 2: glutamate 5-kinase (EC 2.7.2.11). Genes: proB (C5O23_03445, A0A2V1IN54)
  L-glutamate + ATP = L-glutamyl 5-phosphate + ADP [RHEA:14877]
Step 2 of 2: glutamate-5-semialdehyde dehydrogenase (EC 1.2.1.41). Genes: proA (C5O23_03450, A0A2V1ILP3)
  L-glutamate 5-semialdehyde + phosphate + NADP(+) = L-glutamyl 5-phosphate + NADPH + H(+) [RHEA:19541]

Sub-pathway: L-proline from L-glutamate 5-semialdehyde
Step 1 of 1: pyrroline-5-carboxylate reductase (EC 1.5.1.2). Genes: proC (C5O23_03440, A0A2V1ISB5)
  L-proline + NADP(+) = (S)-1-pyrroline-5-carboxylate + NADPH + 2 H(+) [RHEA:14109]
  L-proline + NAD(+) = (S)-1-pyrroline-5-carboxylate + NADH + 2 H(+) [RHEA:14105]
